Pathway: C5-Branched dibasic acid metabolism - Mucispirillum schaedleri
KEGG pathway msch00660
Organism: Mucispirillum schaedleri (Prokaryotes > Bacteria > Deferribacterota > Mucispirillum)
Genes are placed on KEGG's reference pathway by orthology. The organism may not use every step.
Class: Metabolism > Carbohydrate metabolism

Isoleucine biosynthesis, pyruvate => 2-oxobutanoate (module M00535, partly present):
Step 1: Pyruvate => (R)-2-Methylmalate. Reaction R07399. No gene is listed for this step.
Step 2: (R)-2-Methylmalate <=> 2-Methylmaleate. (R)-2-Methylmalate <=> 2-Methylmaleate + H2O (R03896, EC 4.2.1.35). Catalysed by 3-isopropylmalate/(R)-2-methylmalate dehydratase large subunit: leuC (N508_001273); 3-isopropylmalate/(R)-2-methylmalate dehydratase small subunit: leuD1 (N508_001274).
Step 3: 2-Methylmaleate <=> D-erythro-3-Methylmalate. 2-Methylmaleate + H2O <=> D-erythro-3-Methylmalate (R03898, EC 4.2.1.35). Catalysed by 3-isopropylmalate/(R)-2-methylmalate dehydratase large subunit: leuC; 3-isopropylmalate/(R)-2-methylmalate dehydratase small subunit: leuD1.
Step 4: D-erythro-3-Methylmalate <=> 2-Oxobutanoate. 2-Oxobutanoate + CO2 + NADH + H+ <=> D-erythro-3-Methylmalate + NAD+ (R00994, EC 1.1.1.85). Catalysed by 3-isopropylmalate dehydrogenase: leuB (N508_000406).

Further reactions:
Pyruvate => (S)-2-Acetolactate. (S)-2-Acetolactate + CO2 <=> 2 Pyruvate (R00226, EC 2.2.1.6). Catalysed by acetolactate synthase I/II/III large subunit: ilvI (N508_001493); acetolactate synthase I/III small subunit: ilvH (N508_001492).
